Betaine biosynthesis via choline pathway in Pseudorhizobium banfieldiae

Class: Amine and polyamine biosynthesis. Proteins placed by automatic annotation (unreviewed entries).

Sub-pathway: betaine from betaine aldehyde
Step 1 of 1: betaine-aldehyde dehydrogenase (EC 1.2.1.8). Genes: betB (NT26_0754, L0NBI0)
  betaine aldehyde + NAD(+) + H2O = glycine betaine + NADH + 2 H(+) [RHEA:15305]
Step 1 of 1: betaine-aldehyde dehydrogenase (EC 1.2.1.8); choline dehydrogenase (EC 1.1.99.1). Genes: betA (NT26_0753, L0NDT6)
  betaine aldehyde + NAD(+) + H2O = glycine betaine + NADH + 2 H(+) [RHEA:15305]
  choline + A = betaine aldehyde + AH2 [RHEA:17433]

Not placed at a step:
Other members. Genes: betI (NT26_0755, L0NC58)
